A KEGG organism pathway
Organism: Fulvitalea axinellae (Prokaryotes > Bacteria > Bacteroidota > Fulvitalea)
Genes are placed on KEGG's reference pathway by orthology. The organism may not use every step.

## Interactions and regulation (reference wiring, genes placed by orthology)
  Key: -> activation, -| inhibition, => induced expression, =| repressed expression, --- binding, -+- dissociation, ..> indirect effect, -/- lost interaction, ... state change.
  FUAX_37840 [iscS] -> FUAX_19630 [moeZR]/FUAX_24770 [moeZR]

## Genes
  mnmA (FUAX_14620): tRNA-specific 2-thiouridylase MnmA [K00566; EC 2.8.1.13]
  FUAX_19640: hypothetical protein [K03635; EC 2.8.1.12]
  moaA (FUAX_19660): GTP 3',8-cyclase [K03639; EC 4.1.99.22]
  FUAX_37840: cysteine desulfurase [K04487; EC 2.8.1.7]
  FUAX_19630: molybdenum cofactor biosynthesis protein MoeB [K21147; EC 2.7.7.80, 2.7.7.-, 2.8.1.11, 2.8.1.-]
  FUAX_24770: molybdenum cofactor biosynthesis protein MoeB [K21147; EC 2.7.7.80, 2.7.7.-, 2.8.1.11, 2.8.1.-]

This pathway is Sulfur relay system - Fulvitalea axinellae.
KEGG pathway fax04122
Class: Genetic Information Processing > Folding, sorting and degradation

Ubiquitin and ubiquitin-like proteins (Ubls) are signalling messengers that control many cellular functions, such as cell proliferation, apoptosis, and DNA repair. It is suggested that Ub-protein modification evolved from prokaryotic sulfurtransfer systems. Molybdenum cofactor (Moco) and thiamin are sulfur-containing cofactors whose biosynthesis includes a key sulfur transfer step that uses unique sulfur carrier proteins, MoaD and ThiS. Ubiquitin, MoaD, and ThiS are all structurally related proteins whose C-termini are activated through adenylation by homologous E1-like enzymes. s2T biosynthesis may share similar chemistry with Moco and thiamin synthesis. In Saccharomyces cerevisiae, Urm1 and Uba4 function as part of a ubl protein conjugation system, though they have sequence homology to bacterial sulfur-transfer enzymes and the ability to function in sulfur transfer.
